One subsystem of EMBL GEMs Vibrio aerogenes CECT 7868, a genome-scale metabolic model of Vibrio aerogenes CECT 7868: 35 reactions and 29 genes.
The model file names no subsystems; reactions are grouped by the subsystem or pathway that their identifiers have in BiGG, VMH, KEGG or MetaCyc, so a group may be only a fragment of its pathway.

reaction | equation | compartment | EC | gene rule | PMID
Acetaldehyde reversible transport | Acetaldehyde [extracellular space] <=> Acetaldehyde [cytosol] | several | - | none (spontaneous) | -
Adenine transport in via proton symport | Adenine [extracellular space] + H+ [extracellular space] => Adenine [cytosol] + H+ [cytosol] | several | - | WP_073603719.1 | -
L alanine reversible transport via proton symport | L-Alanine [extracellular space] + H+ [extracellular space] <=> L-Alanine [cytosol] + H+ [cytosol] | several | - | WP_073602567.1 or WP_073603755.1 | -
Alanine-Sodium symporter | L-Alanine [extracellular space] + Sodium [extracellular space] => L-Alanine [cytosol] + Sodium [cytosol] | several | - | WP_073604061.1 | -
L arganine reversible transport via proton symport | L-Arginine [extracellular space] + H+ [extracellular space] => L-Arginine [cytosol] + H+ [cytosol] | several | - | WP_084193502.1 | -
L-asparate transport via proton symport (3 H) | L-Aspartate [extracellular space] + 3 H+ [extracellular space] => L-Aspartate [cytosol] + 3 H+ [cytosol] | several | - | WP_073602087.1 or WP_073604572.1 | -
Choline transport via proton symport | Choline [extracellular space] + H+ [extracellular space] <=> Choline [cytosol] + H+ [cytosol] | several | - | WP_084193485.1 | -
Citrate transport via sodium symport | Citrate [extracellular space] + Sodium [extracellular space] => Citrate [cytosol] + Sodium [cytosol] | several | - | WP_073604611.1 | -
CO2 transporter via diffusion | CO2 [extracellular space] <=> CO2 [cytosol] | several | - | none (spontaneous) | -
Deoxyadenosine transport in via proton symport | Deoxyadenosine [extracellular space] + H+ [extracellular space] => Deoxyadenosine [cytosol] + H+ [cytosol] | several | - | WP_073602034.1 or WP_073602559.1 | -
Deoxycytidine transport in via proton symport | Deoxycytidine [extracellular space] + H+ [extracellular space] => Deoxycytidine [cytosol] + H+ [cytosol] | several | - | WP_073602034.1 or WP_073602559.1 | -
Deoxyuridine transport in via proton symport | Deoxyuridine [extracellular space] + H+ [extracellular space] => Deoxyuridine [cytosol] + H+ [cytosol] | several | - | WP_073602034.1 or WP_073602559.1 | -
Formate transport via diffusion | Formate [extracellular space] <=> Formate [cytosol] | several | - | WP_084193423.1 | -
Fumarate transport via proton symport (3 H) | Fumarate [extracellular space] + 3 H+ [extracellular space] => Fumarate [cytosol] + 3 H+ [cytosol] | several | - | WP_073602087.1 or WP_073604572.1 | -
Glycine reversible transport via proton symport | Glycine [extracellular space] + H+ [extracellular space] <=> Glycine [cytosol] + H+ [cytosol] | several | - | WP_073602567.1 | -
Guanine reversible transport via proton symport | Guanine [extracellular space] + H+ [extracellular space] => Guanine [cytosol] + H+ [cytosol] | several | - | WP_073603719.1 | -
H2O transport via diffusion | H2O [extracellular space] <=> H2O [cytosol] | several | - | none (spontaneous) | -
H2St | Hydrogen sulfide [extracellular space] <=> Hydrogen sulfide [cytosol] | several | - | none (spontaneous) | -
Potassium reversible transport  via proton symport | H+ [extracellular space] + Potassium [extracellular space] => H+ [cytosol] + Potassium [cytosol] | several | - | WP_073603056.1 or WP_073604371.1 or WP_073606085.1 or WP_084193259.1 or (WP_073603055.1 and WP_073603056.1) | -
Malate transport via proton symport (3 H) | 3 H+ [extracellular space] + L-Malate [extracellular space] => 3 H+ [cytosol] + L-Malate [cytosol] | several | - | WP_073602087.1 or WP_073604572.1 | -
Sodium proton antiporter (H:NA is 1.5) | 2 Sodium [cytosol] + 3 H+ [extracellular space] => 3 H+ [cytosol] + 2 Sodium [extracellular space] | several | - | WP_073602751.1 or WP_073605645.1 | -
Ammonia reversible transport | Ammonium [extracellular space] <=> Ammonium [cytosol] | several | - | WP_073603327.1 (can also be spontaneous) | -
O2 transport  diffusion | O2 [extracellular space] <=> O2 [cytosol] | several | - | none (spontaneous) | -
Phosphate reversible transport via symport | H+ [extracellular space] + Phosphate [extracellular space] <=> H+ [cytosol] + Phosphate [cytosol] | several | - | WP_073603437.1 or WP_073603679.1 or WP_073605424.1 | -
Pantothenate reversible transport via proton symport | H+ [extracellular space] + (R)-Pantothenate [extracellular space] <=> H+ [cytosol] + (R)-Pantothenate [cytosol] | several | - | WP_073605628.1 | -
Pantothenate sodium symporter | Sodium [extracellular space] + (R)-Pantothenate [extracellular space] <=> Sodium [cytosol] + (R)-Pantothenate [cytosol] | several | - | WP_073603685.1 | -
Putrescine/ornithine antiporter | Ornithine [cytosol] + Putrescine [extracellular space] <=> Putrescine [cytosol] + Ornithine [extracellular space] | several | - | WP_084193502.1 | -
L-serine via sodium symport | Sodium [extracellular space] + L-Serine [extracellular space] => Sodium [cytosol] + L-Serine [cytosol] | several | - | WP_073605418.1 | -
SO4t4 2 | 2 Sodium [extracellular space] + Sulfate [extracellular space] => 2 Sodium [cytosol] + Sulfate [cytosol] | several | - | WP_073604466.1 | -
Spermidine transport out via proton antiport | Spermidine [cytosol] + H+ [extracellular space] => H+ [cytosol] + Spermidine [extracellular space] | several | - | WP_084193513.1 | -
Succintate transport via proton symport (3 H) | 3 H+ [extracellular space] + Succinate [extracellular space] => 3 H+ [cytosol] + Succinate [cytosol] | several | - | WP_073602087.1 or WP_073604572.1 | -
Succinate transport via proton symport | H+ [extracellular space] + Succinate [extracellular space] <=> H+ [cytosol] + Succinate [cytosol] | several | - | WP_073604572.1 | -
L-threonine  via sodium symport | Sodium [extracellular space] + L-Threonine [extracellular space] => Sodium [cytosol] + L-Threonine [cytosol] | several | - | WP_073605418.1 | -
Uracil transport via facilated diffusion | Uracil [extracellular space] <=> Uracil [cytosol] | several | - | WP_073602429.1 | -
Uridine transport in via proton symport | H+ [extracellular space] + Uridine [extracellular space] => H+ [cytosol] + Uridine [cytosol] | several | - | WP_073602034.1 or WP_073602559.1 | -

Genes: WP_073603719.1, WP_073602567.1, WP_073603755.1, WP_073604061.1, WP_084193502.1, WP_073602087.1, WP_073604572.1, WP_084193485.1, WP_073604611.1, WP_073602034.1, WP_073602559.1, WP_084193423.1, WP_073603056.1, WP_073604371.1, WP_073606085.1, WP_084193259.1, WP_073603055.1, WP_073602751.1, WP_073605645.1, WP_073603327.1, WP_073603437.1, WP_073603679.1, WP_073605424.1, WP_073605628.1, WP_073603685.1, WP_073605418.1, WP_073604466.1, WP_084193513.1, WP_073602429.1

Subsystem: Transport, extracellular